Organism: Rhizophagus irregularis DAOM 197198w. Proteins placed by automatic annotation (unreviewed entries).

Member: triose-phosphate isomerase (EC 5.3.1.1). Genes: RirG_209770 (A0A015JQ83)
  D-glyceraldehyde 3-phosphate = dihydroxyacetone phosphate [RHEA:18585]
Member: phosphoenolpyruvate carboxykinase (ATP) (EC 4.1.1.49). Genes: RirG_213460 (A0A015IHR6), RirG_206700 (A0A015IT79)
  oxaloacetate + ATP = phosphoenolpyruvate + ADP + CO2 [RHEA:18617]
Member: pyruvate carboxylase (EC 6.4.1.1). Genes: RirG_218030 (A0A015K9U8)
  hydrogencarbonate + pyruvate + ATP = oxaloacetate + ADP + phosphate + H(+) [RHEA:20844]

Pathway: gluconeogenesis (carbohydrate biosynthesis) in Rhizophagus irregularis DAOM 197198w.
